One subsystem of EMBL GEMs Saprospira grandis str Lewin, a genome-scale metabolic model of Saprospira grandis str Lewin: 6 reactions and 3 genes.
The model file names no subsystems; reactions are grouped by the subsystem or pathway that their identifiers have in BiGG, VMH, KEGG or MetaCyc, so a group may be only a fragment of its pathway.

1. 4 Hydroxyphenylpyruvateoxygen oxidoreductase, EC 1.13.11.27
   3-(4-Hydroxyphenyl)pyruvate + O2 → CO2 + Homogentisate  (cytosol)
   Genes: WP_015691557.1

2. Homogentisateoxygen 1 2 oxidoreductase  decyclizing, EC 1.13.11.5
   O2 + Homogentisate → H+ + 4 Maleylacetoacetate  (cytosol)

3. Maleylacetoacetate isomerase, EC 5.2.1.2
   4 Maleylacetoacetate → 4 Fumarylacetoacetate  (cytosol)

4. Fumarylacetoacetase, EC 3.7.1.2
   H2O + 4 Fumarylacetoacetate → Acetoacetate + Fumarate + H+  (cytosol)
   Genes: WP_015693378.1

5. 5 carboxymethyl 2 hydroxymuconate delta isomerase, EC 5.3.3.10
   5-Carboxymethyl-2-hydroxymuconate → 5-Carboxy-2-oxohept-3-enedioate  (cytosol)

6. 2-hydroxyhepta-2,4-diene-1,7-dioate isomerase
   2-Hydroxyhepta-2-4-dienedioate ⇌ 2-Oxohept-3-ene-1,7-dioate  (cytosol)
   Genes: WP_015692362.1

Subsystem: Tyrosine metabolism